L-proline biosynthesis in Streptomyces mutabilis

Class: Amino-acid biosynthesis. Proteins placed by automatic annotation (unreviewed entries).

Sub-pathway: L-glutamate 5-semialdehyde from L-glutamate
Step 1 of 2: glutamate 5-kinase (EC 2.7.2.11). Genes: proB (FM21_05270, A0A086N328)
  L-glutamate + ATP = L-glutamyl 5-phosphate + ADP [RHEA:14877]
Step 2 of 2: glutamate-5-semialdehyde dehydrogenase (EC 1.2.1.41). Genes: proA (FM21_05280, A0A086N330)
  L-glutamate 5-semialdehyde + phosphate + NADP(+) = L-glutamyl 5-phosphate + NADPH + H(+) [RHEA:19541]

Sub-pathway: L-proline from L-glutamate 5-semialdehyde
Step 1 of 1: pyrroline-5-carboxylate reductase (EC 1.5.1.2). Genes: proC (FM21_02035, A0A086N1E4)
  L-proline + NAD(+) = (S)-1-pyrroline-5-carboxylate + NADH + 2 H(+) [RHEA:14105]
  L-proline + NADP(+) = (S)-1-pyrroline-5-carboxylate + NADPH + 2 H(+) [RHEA:14109]
